VEGFR2 mediated vascular permeability

Organism: Plasmodium falciparum
Source: Reactome R-PFA-5218920

Inferred computationally, by protein orthology, from the curated human pathway; names of forms and residue numbers follow that pathway's proteins.

Parent pathway: VEGFA-VEGFR2 Pathway

PMID: 12062722, 17008595, 9169492

Steps:

(1) PIP3 recruits PDPK1 to the membrane
Reaction: PDPK1 (PF3D7_1121900) [cytosol] + PIP3 [plasma membrane] -> PDPK1:PIP3 [plasma membrane]
Where:
  PIP3 = 1-phosphatidyl-1D-myo-inositol 3,4,5-trisphosphate(7-)
  PDPK1:PIP3 = complex of PDPK1 (PF3D7_1121900), PIP3
PMID: 9895304

Participating genes (1): PF3D7_1121900